Vesicle trafficking > post-Golgi trafficking > vesicle tethering > RAB-GTPase activities > C-class RAB GTPase
Erigeron canadensis, MapMan bin assignment (PLAZA 5.0)

Identifier: 22.3.4.1.3
Parent bin: Vesicle trafficking > post-Golgi trafficking > vesicle tethering > RAB-GTPase activities

Genes assigned to this bin (6):
- ECA248G3598
- ECA232G4043
- ECA233G4352
- ECA246G0142
- ECA233G0894
- ECA238G3354
